# Ubiquinone and other terpenoid-quinone biosynthesis - Acinetobacter indicus
KEGG pathway aid00130
Organism: Acinetobacter indicus (Prokaryotes > Bacteria > other Gammaproteobacteria > Acinetobacter)
Genes are placed on KEGG's reference pathway by orthology. The organism may not use every step.
Class: Metabolism > Metabolism of cofactors and vitamins

Ubiquinone biosynthesis, prokaryotes, chorismate (+ polyprenyl-PP) => ubiquinol (module M00117, partly present):
(1) Chorismate <=> 4-Hydroxybenzoate. 4-Hydroxybenzoate + Pyruvate <=> Chorismate (R01302, EC 4.1.3.40). Catalysed by chorismate lyase: CTZ23_10285.
(2) 4-Hydroxybenzoate + all-trans-Polyprenyl diphosphate => 4-Hydroxy-3-polyprenylbenzoate. all-trans-Polyprenyl diphosphate + 4-Hydroxybenzoate <=> 4-Hydroxy-3-polyprenylbenzoate + Diphosphate (R05000, EC 2.5.1.39). Catalysed by 4-hydroxybenzoate polyprenyltransferase: CTZ23_10280.
(3) 4-Hydroxy-3-polyprenylbenzoate => 2-Polyprenylphenol. Reaction R04985. No gene is listed for this step.
(4) 2-Polyprenylphenol => 2-Polyprenyl-6-hydroxyphenol. 2-Polyprenylphenol + NADPH + H+ + Oxygen <=> 2-Polyprenyl-6-hydroxyphenol + NADP+ + H2O (R08768, EC 1.14.13.240). Catalysed by 2-polyprenylphenol 6-hydroxylase: CTZ23_04655.
(5) 2-Polyprenyl-6-hydroxyphenol => 2-Polyprenyl-6-methoxyphenol. 2-Polyprenyl-6-hydroxyphenol + S-Adenosyl-L-methionine <=> 2-Polyprenyl-6-methoxyphenol + S-Adenosyl-L-homocysteine (R08769, EC 2.1.1.222). Catalysed by 2-polyprenyl-6-hydroxyphenyl methylase / 3-demethylubiquinone-9 3-methyltransferase: ubiG (CTZ23_00210).
(6) 2-Polyprenyl-6-methoxyphenol => 2-Methoxy-6-all-trans-polyprenyl-1,4-benzoquinol. 2-Polyprenyl-6-methoxyphenol + Oxygen <=> 2-Methoxy-6-all-trans-polyprenyl-1,4-benzoquinol + H2O (R12658, EC 1.14.13.-). Catalysed by 2-octaprenyl-6-methoxyphenol hydroxylase: CTZ23_04650.
(7) 2-Methoxy-6-all-trans-polyprenyl-1,4-benzoquinol => 5-Methoxy-2-methyl-3-(all-trans-polyprenyl)benzene-1,4-diol. S-Adenosyl-L-methionine + 2-Methoxy-6-all-trans-polyprenyl-1,4-benzoquinol <=> S-Adenosyl-L-homocysteine + 5-Methoxy-2-methyl-3-(all-trans-polyprenyl)benzene-1,4-diol (R09737, EC 2.1.1.201). Catalysed by demethylmenaquinone methyltransferase / 2-methoxy-6-polyprenyl-1,4-benzoquinol methylase: ubiE (CTZ23_13575).
(8) 5-Methoxy-2-methyl-3-(all-trans-polyprenyl)benzene-1,4-diol => 3-Demethylubiquinol. 5-Methoxy-2-methyl-3-(all-trans-polyprenyl)benzene-1,4-diol + Reduced acceptor + Oxygen <=> 3-Demethylubiquinol + Acceptor + H2O (R12067, EC 1.14.99.60). Catalysed by 3-demethoxyubiquinol 3-hydroxylase: coq7 (CTZ23_06000).
(9) 3-Demethylubiquinol => Ubiquinol. S-Adenosyl-L-methionine + 3-Demethylubiquinol <=> S-Adenosyl-L-homocysteine + Ubiquinol (R12657, EC 2.1.1.64). Catalysed by 2-polyprenyl-6-hydroxyphenyl methylase / 3-demethylubiquinone-9 3-methyltransferase: ubiG.

Further reactions:
  Demethylmenaquinol => Menaquinol. Demethylmenaquinol + S-Adenosyl-L-methionine <=> Menaquinol + S-Adenosyl-L-homocysteine (R09736, EC 2.1.1.163). Catalysed by demethylmenaquinone methyltransferase / 2-methoxy-6-polyprenyl-1,4-benzoquinol methylase: ubiE.
  Phylloquinone => Phylloquinol. Phylloquinone + NADH + H+ <=> Phylloquinol + NAD+ (R03816, EC 1.6.5.2). Catalysed by NAD(P)H dehydrogenase (quinone): CTZ23_10975, CTZ23_13005; NAD(P)H dehydrogenase (quinone): CTZ23_09695.
  Links 2-Polyprenyl-3-methyl-6-methoxy-1,4-benzoquinone and 2-Polyprenyl-3-methyl-5-hydroxy-6-methoxy-1,4-benzoquinone. 2-Polyprenyl-3-methyl-6-methoxy-1,4-benzoquinone + Reduced acceptor + Oxygen <=> 2-Polyprenyl-3-methyl-5-hydroxy-6-methoxy-1,4-benzoquinone + Acceptor + H2O (R08775, EC 1.14.13.-). Catalysed by 3-demethoxyubiquinol 3-hydroxylase: coq7.
  Menaquinone => Menaquinol. Menaquinone + H+ + NADH <=> Menaquinol + NAD+ (R02964, EC 1.6.5.2). Catalysed by NAD(P)H dehydrogenase (quinone): CTZ23_10975, CTZ23_13005; NAD(P)H dehydrogenase (quinone): CTZ23_09695.
  2-Polyprenyl-6-methoxyphenol + Oxygen <=> 2-Polyprenyl-6-methoxy-1,4-benzoquinone + H2O (R08773, EC 1.14.13.-). Catalysed by 2-octaprenyl-6-methoxyphenol hydroxylase: CTZ23_04650.
  2-Polyprenyl-6-methoxy-1,4-benzoquinone + S-Adenosyl-L-methionine <=> 2-Polyprenyl-3-methyl-6-methoxy-1,4-benzoquinone + S-Adenosyl-L-homocysteine (R08774). Catalysed by demethylmenaquinone methyltransferase / 2-methoxy-6-polyprenyl-1,4-benzoquinol methylase: ubiE.
